# RNA processing > organelle machinery > RNA modification > C-to-U RNA editing > PPR-type RNA editing factor activities

Organism: Solanum lycopersicum
Source: MapMan bin assignment (PLAZA 5.0)

RNA processing > organelle machinery > RNA modification > C-to-U RNA editing > PPR-type RNA editing factor activities > RNA editing factor (SLO1) (1):
- Solyc11g062250.2

RNA processing > organelle machinery > RNA modification > C-to-U RNA editing > PPR-type RNA editing factor activities > RNA editing factor (MEF12) (1):
Solyc04g064750.2

RNA processing > organelle machinery > RNA modification > C-to-U RNA editing > PPR-type RNA editing factor activities > RNA editing factor (MEF13) (2):
LOC101252589, LOC101264944

RNA processing > organelle machinery > RNA modification > C-to-U RNA editing > PPR-type RNA editing factor activities > RNA editing factor (MEF14) (1):
- Solyc02g094480.4

RNA processing > organelle machinery > RNA modification > C-to-U RNA editing > PPR-type RNA editing factor activities > RNA editing factor (MEF18) (1):
LOC101260572

RNA processing > organelle machinery > RNA modification > C-to-U RNA editing > PPR-type RNA editing factor activities > RNA editing factor (MEF21) (1):
LOC101247663

RNA processing > organelle machinery > RNA modification > C-to-U RNA editing > PPR-type RNA editing factor activities > RNA editing factor (DYW2) (3):
LOC101243708, LOC101254312, LOC101266169

RNA processing > organelle machinery > RNA modification > C-to-U RNA editing > PPR-type RNA editing factor activities > RNA editing factor (AHG11) (1):
- LOC101250169 (pentatricopeptide repeat-containing protein At2g44880)

RNA processing > organelle machinery > RNA modification > C-to-U RNA editing > PPR-type RNA editing factor activities > RNA editing factor (SLO2) (1):
- LOC101252167 (pentatricopeptide repeat-containing protein At2g13600)

RNA processing > organelle machinery > RNA modification > C-to-U RNA editing > PPR-type RNA editing factor activities > RNA editing factor (POCO) (1):
- LOC778342 (pentatricopeptide repeat-containing protein)

RNA processing > organelle machinery > RNA modification > C-to-U RNA editing > PPR-type RNA editing factor activities > RNA editing factor (MEF37) (3):
Solyc11g064750.3 LOC101263897 LOC101247663

RNA processing > organelle machinery > RNA modification > C-to-U RNA editing > PPR-type RNA editing factor activities > RNA editing factor (MEF29) (1):
Solyc07g005850.3

RNA processing > organelle machinery > RNA modification > C-to-U RNA editing > PPR-type RNA editing factor activities > RNA editing factor (REME1) (1):
- LOC101268085 (pentatricopeptide repeat-containing protein At2g03880, mitochondrial)

RNA processing > organelle machinery > RNA modification > C-to-U RNA editing > PPR-type RNA editing factor activities > RNA editing factor (MEF35) (1):
- LOC101250161 (PPR protein MEF35-like)

RNA processing > organelle machinery > RNA modification > C-to-U RNA editing > PPR-type RNA editing factor activities > RNA editing factor (OTP71) (1):
- LOC101256579 (pentatricopeptide repeat-containing protein)

RNA processing > organelle machinery > RNA modification > C-to-U RNA editing > PPR-type RNA editing factor activities > RNA editing factor (OTP87) (1):
LOC101245408

RNA processing > organelle machinery > RNA modification > C-to-U RNA editing > PPR-type RNA editing factor activities > RNA editing factor (MEF1) (1):
LOC101247893

RNA processing > organelle machinery > RNA modification > C-to-U RNA editing > PPR-type RNA editing factor activities > RNA editing factor (MEF25) (1):
Solyc09g059575.1

RNA processing > organelle machinery > RNA modification > C-to-U RNA editing > PPR-type RNA editing factor activities > RNA editing factor (SLG1) (1):
LOC101247759

RNA processing > organelle machinery > RNA modification > C-to-U RNA editing > PPR-type RNA editing factor activities > RNA editing factor (DYW7) (1):
- Solyc04g080830.4

RNA processing > organelle machinery > RNA modification > C-to-U RNA editing > PPR-type RNA editing factor activities > RNA editing factor (CREF3) (1):
- Solyc11g011860.1

RNA processing > organelle machinery > RNA modification > C-to-U RNA editing > PPR-type RNA editing factor activities > RNA editing factor (MEF26) (1):
Solyc01g081290.4

RNA processing > organelle machinery > RNA modification > C-to-U RNA editing > PPR-type RNA editing factor activities > RNA editing factor (DEK36) (1):
LOC101244251

RNA processing > organelle machinery > RNA modification > C-to-U RNA editing > PPR-type RNA editing factor activities > RNA editing factor (GRS1/EMP9) (1):
- LOC101257644 (pentatricopeptide repeat-containing protein At4g32430, mitochondrial)

RNA processing > organelle machinery > RNA modification > C-to-U RNA editing > PPR-type RNA editing factor activities > RNA editing factor (SEL1/PDM1) (1):
- LOC101247638 (pentatricopeptide repeat-containing protein)

RNA processing > organelle machinery > RNA modification > C-to-U RNA editing > PPR-type RNA editing factor activities > RNA editing factor (YS1) (1):
- LOC101252818 (pentatricopeptide repeat-containing protein At3g22690)

RNA processing > organelle machinery > RNA modification > C-to-U RNA editing > PPR-type RNA editing factor activities > RNA editing factor (CLB19) (1):
- LOC101256843 (pentatricopeptide repeat-containing protein)

RNA processing > organelle machinery > RNA modification > C-to-U RNA editing > PPR-type RNA editing factor activities > RNA editing factor (ECB2/VAC1) (1):
- LOC101255183 (pentatricopeptide repeat-containing protein At1g15510, chloroplastic)

RNA processing > organelle machinery > RNA modification > C-to-U RNA editing > PPR-type RNA editing factor activities > RNA editing factor (AEF1) (1):
Solyc11g017370.3

RNA processing > organelle machinery > RNA modification > C-to-U RNA editing > PPR-type RNA editing factor activities > RNA editing factor (CRR21) (1):
- LOC101245567 (pentatricopeptide repeat-containing protein)

RNA processing > organelle machinery > RNA modification > C-to-U RNA editing > PPR-type RNA editing factor activities > RNA editing factor (CRR22) (1):
LOC101265612

RNA processing > organelle machinery > RNA modification > C-to-U RNA editing > PPR-type RNA editing factor activities > RNA editing factor (ELI1) (2):
Solyc03g111210.4, LOC101250049

RNA processing > organelle machinery > RNA modification > C-to-U RNA editing > PPR-type RNA editing factor activities > RNA editing factor (OTP81) (2):
Solyc03g116840.3 Solyc06g076900.4

RNA processing > organelle machinery > RNA modification > C-to-U RNA editing > PPR-type RNA editing factor activities > RNA editing factor (OTP84) (1):
Solyc02g081900.4

RNA processing > organelle machinery > RNA modification > C-to-U RNA editing > PPR-type RNA editing factor activities > RNA editing factor (MEF7) (1):
- Solyc07g045510.4

RNA processing > organelle machinery > RNA modification > C-to-U RNA editing > PPR-type RNA editing factor activities > RNA editing factor (OTP85) (1):
Solyc05g013200.1

RNA processing > organelle machinery > RNA modification > C-to-U RNA editing > PPR-type RNA editing factor activities > RNA editing factor (OTP86) (1):
LOC101265961

RNA processing > organelle machinery > RNA modification > C-to-U RNA editing > PPR-type RNA editing factor activities > RNA editing factor (OTP82) (1):
- LOC104644825 (pentatricopeptide repeat-containing protein At1g08070, chloroplastic)

RNA processing > organelle machinery > RNA modification > C-to-U RNA editing > PPR-type RNA editing factor activities > RNA editing factor (ECD1) (1):
- LOC101254247 (pentatricopeptide repeat-containing protein At3g49170, chloroplastic)

RNA processing > organelle machinery > RNA modification > C-to-U RNA editing > PPR-type RNA editing factor activities > RNA editing factor (CRR4) (1):
- LOC101251033 (pentatricopeptide repeat-containing protein At2g45350, chloroplastic)

RNA processing > organelle machinery > RNA modification > C-to-U RNA editing > PPR-type RNA editing factor activities > RNA editing factor (OTP90) (1):
LOC101245160

RNA processing > organelle machinery > RNA modification > C-to-U RNA editing > PPR-type RNA editing factor activities > RNA editing factor (PPME) (1):
- Solyc03g118790.3

RNA processing > organelle machinery > RNA modification > C-to-U RNA editing > PPR-type RNA editing factor activities > RNA editing factor (MEF8-group) (2):
- LOC101243708 (pentatricopeptide repeat-containing protein)
- LOC101266169 (pentatricopeptide repeat-containing protein At2g15690, mitochondrial)

RNA processing > organelle machinery > RNA modification > C-to-U RNA editing > PPR-type RNA editing factor activities > RNA editing factor (PDM2) (1):
- LOC101261877 (pentatricopeptide repeat-containing protein At1g10910, chloroplastic)

RNA processing > organelle machinery > RNA modification > C-to-U RNA editing > PPR-type RNA editing factor activities > RNA editing factor (CWM1) (1):
Solyc06g062610.2

RNA processing > organelle machinery > RNA modification > C-to-U RNA editing > PPR-type RNA editing factor activities > RNA editing factor (CRR2) (1):
- LOC101258814 (pentatricopeptide repeat-containing protein CRR2, chloroplastic)

RNA processing > organelle machinery > RNA modification > C-to-U RNA editing > PPR-type RNA editing factor activities > RNA editing factor (COD1) (1):
Solyc04g039940.3

RNA processing > organelle machinery > RNA modification > C-to-U RNA editing > PPR-type RNA editing factor activities > RNA editing factor (PGN) (1):
- LOC101248822 (putative pentatricopeptide repeat-containing protein At1g56570)

RNA processing > organelle machinery > RNA modification > C-to-U RNA editing > PPR-type RNA editing factor activities > RNA editing factor (MEF9) (1):
- Solyc05g006460.3

RNA processing > organelle machinery > RNA modification > C-to-U RNA editing > PPR-type RNA editing factor activities > RNA editing factor (MEF10) (1):
- Solyc09g009950.4

RNA processing > organelle machinery > RNA modification > C-to-U RNA editing > PPR-type RNA editing factor activities > RNA editing factor (MEF11) (1):
- LOC101260676 (pentatricopeptide repeat-containing protein At4g14850)

Identifier: 16.11.3.3.4
Parent bin: RNA processing > organelle machinery > RNA modification > C-to-U RNA editing
Child terms with annotated genes: RNA processing > organelle machinery > RNA modification > C-to-U RNA editing > PPR-type RNA editing factor activities > RNA editing factor (SLO1) (1); RNA processing > organelle machinery > RNA modification > C-to-U RNA editing > PPR-type RNA editing factor activities > RNA editing factor (MEF12) (1); RNA processing > organelle machinery > RNA modification > C-to-U RNA editing > PPR-type RNA editing factor activities > RNA editing factor (MEF13) (2); RNA processing > organelle machinery > RNA modification > C-to-U RNA editing > PPR-type RNA editing factor activities > RNA editing factor (MEF14) (1); RNA processing > organelle machinery > RNA modification > C-to-U RNA editing > PPR-type RNA editing factor activities > RNA editing factor (MEF18) (1); RNA processing > organelle machinery > RNA modification > C-to-U RNA editing > PPR-type RNA editing factor activities > RNA editing factor (MEF21) (1); RNA processing > organelle machinery > RNA modification > C-to-U RNA editing > PPR-type RNA editing factor activities > RNA editing factor (DYW2) (3); RNA processing > organelle machinery > RNA modification > C-to-U RNA editing > PPR-type RNA editing factor activities > RNA editing factor (AHG11) (1); RNA processing > organelle machinery > RNA modification > C-to-U RNA editing > PPR-type RNA editing factor activities > RNA editing factor (SLO2) (1); RNA processing > organelle machinery > RNA modification > C-to-U RNA editing > PPR-type RNA editing factor activities > RNA editing factor (POCO) (1); RNA processing > organelle machinery > RNA modification > C-to-U RNA editing > PPR-type RNA editing factor activities > RNA editing factor (MEF37) (3); RNA processing > organelle machinery > RNA modification > C-to-U RNA editing > PPR-type RNA editing factor activities > RNA editing factor (MEF29) (1); RNA processing > organelle machinery > RNA modification > C-to-U RNA editing > PPR-type RNA editing factor activities > RNA editing factor (REME1) (1); RNA processing > organelle machinery > RNA modification > C-to-U RNA editing > PPR-type RNA editing factor activities > RNA editing factor (MEF35) (1); RNA processing > organelle machinery > RNA modification > C-to-U RNA editing > PPR-type RNA editing factor activities > RNA editing factor (OTP71) (1); RNA processing > organelle machinery > RNA modification > C-to-U RNA editing > PPR-type RNA editing factor activities > RNA editing factor (OTP87) (1); RNA processing > organelle machinery > RNA modification > C-to-U RNA editing > PPR-type RNA editing factor activities > RNA editing factor (MEF1) (1); RNA processing > organelle machinery > RNA modification > C-to-U RNA editing > PPR-type RNA editing factor activities > RNA editing factor (MEF25) (1); RNA processing > organelle machinery > RNA modification > C-to-U RNA editing > PPR-type RNA editing factor activities > RNA editing factor (SLG1) (1); RNA processing > organelle machinery > RNA modification > C-to-U RNA editing > PPR-type RNA editing factor activities > RNA editing factor (DYW7) (1); RNA processing > organelle machinery > RNA modification > C-to-U RNA editing > PPR-type RNA editing factor activities > RNA editing factor (CREF3) (1); RNA processing > organelle machinery > RNA modification > C-to-U RNA editing > PPR-type RNA editing factor activities > RNA editing factor (MEF26) (1); RNA processing > organelle machinery > RNA modification > C-to-U RNA editing > PPR-type RNA editing factor activities > RNA editing factor (DEK36) (1); RNA processing > organelle machinery > RNA modification > C-to-U RNA editing > PPR-type RNA editing factor activities > RNA editing factor (GRS1/EMP9) (1); RNA processing > organelle machinery > RNA modification > C-to-U RNA editing > PPR-type RNA editing factor activities > RNA editing factor (SEL1/PDM1) (1); RNA processing > organelle machinery > RNA modification > C-to-U RNA editing > PPR-type RNA editing factor activities > RNA editing factor (YS1) (1); RNA processing > organelle machinery > RNA modification > C-to-U RNA editing > PPR-type RNA editing factor activities > RNA editing factor (CLB19) (1); RNA processing > organelle machinery > RNA modification > C-to-U RNA editing > PPR-type RNA editing factor activities > RNA editing factor (ECB2/VAC1) (1); RNA processing > organelle machinery > RNA modification > C-to-U RNA editing > PPR-type RNA editing factor activities > RNA editing factor (AEF1) (1); RNA processing > organelle machinery > RNA modification > C-to-U RNA editing > PPR-type RNA editing factor activities > RNA editing factor (CRR21) (1); RNA processing > organelle machinery > RNA modification > C-to-U RNA editing > PPR-type RNA editing factor activities > RNA editing factor (CRR22) (1); RNA processing > organelle machinery > RNA modification > C-to-U RNA editing > PPR-type RNA editing factor activities > RNA editing factor (ELI1) (2); RNA processing > organelle machinery > RNA modification > C-to-U RNA editing > PPR-type RNA editing factor activities > RNA editing factor (OTP81) (2); RNA processing > organelle machinery > RNA modification > C-to-U RNA editing > PPR-type RNA editing factor activities > RNA editing factor (OTP84) (1); RNA processing > organelle machinery > RNA modification > C-to-U RNA editing > PPR-type RNA editing factor activities > RNA editing factor (MEF7) (1); RNA processing > organelle machinery > RNA modification > C-to-U RNA editing > PPR-type RNA editing factor activities > RNA editing factor (OTP85) (1); RNA processing > organelle machinery > RNA modification > C-to-U RNA editing > PPR-type RNA editing factor activities > RNA editing factor (OTP86) (1); RNA processing > organelle machinery > RNA modification > C-to-U RNA editing > PPR-type RNA editing factor activities > RNA editing factor (OTP82) (1); RNA processing > organelle machinery > RNA modification > C-to-U RNA editing > PPR-type RNA editing factor activities > RNA editing factor (ECD1) (1); RNA processing > organelle machinery > RNA modification > C-to-U RNA editing > PPR-type RNA editing factor activities > RNA editing factor (CRR4) (1); RNA processing > organelle machinery > RNA modification > C-to-U RNA editing > PPR-type RNA editing factor activities > RNA editing factor (OTP90) (1); RNA processing > organelle machinery > RNA modification > C-to-U RNA editing > PPR-type RNA editing factor activities > RNA editing factor (PPME) (1); RNA processing > organelle machinery > RNA modification > C-to-U RNA editing > PPR-type RNA editing factor activities > RNA editing factor (MEF8-group) (2); RNA processing > organelle machinery > RNA modification > C-to-U RNA editing > PPR-type RNA editing factor activities > RNA editing factor (PDM2) (1); RNA processing > organelle machinery > RNA modification > C-to-U RNA editing > PPR-type RNA editing factor activities > RNA editing factor (CWM1) (1); RNA processing > organelle machinery > RNA modification > C-to-U RNA editing > PPR-type RNA editing factor activities > RNA editing factor (CRR2) (1); RNA processing > organelle machinery > RNA modification > C-to-U RNA editing > PPR-type RNA editing factor activities > RNA editing factor (COD1) (1); RNA processing > organelle machinery > RNA modification > C-to-U RNA editing > PPR-type RNA editing factor activities > RNA editing factor (PGN) (1); RNA processing > organelle machinery > RNA modification > C-to-U RNA editing > PPR-type RNA editing factor activities > RNA editing factor (MEF9) (1); RNA processing > organelle machinery > RNA modification > C-to-U RNA editing > PPR-type RNA editing factor activities > RNA editing factor (MEF10) (1); RNA processing > organelle machinery > RNA modification > C-to-U RNA editing > PPR-type RNA editing factor activities > RNA editing factor (MEF11) (1)
